Organism: Marinobacterium halophilum. Proteins placed by automatic annotation (unreviewed entries).

Sub-pathway: CDP-diacylglycerol from sn-glycerol 3-phosphate
Step 3 of 3: phosphatidate cytidylyltransferase (EC 2.7.7.41). Genes: CLV44_12154 (A0A2P8ER76)
  a 1,2-diacyl-sn-glycero-3-phosphate + CTP + H(+) = a CDP-1,2-diacyl-sn-glycerol + diphosphate [RHEA:16229]

Pathway: CDP-diacylglycerol biosynthesis (phospholipid metabolism) in Marinobacterium halophilum.
